Organism: Collinsella aerofaciens C11, genome GCF_003856815.1 (Actinomycetota); 4 of 7 orthologous groups of one pathway present.

- RidA, Enamine deaminase RidA (COG0251; EC 3.5.99.10): CV096_RS02730 (WP_035137477.1, 125 aa)
  (1) 2-iminobutanoate + H2O = 2-oxobutanoate + NH4(+). (2) 2-iminopropanoate + H2O = pyruvate + NH4(+)
- NfnB, Malonic semialdehyde reductase (COG0778; EC 1.1.1.298): CV096_RS03655 (WP_117563980.1, 223 aa), CV096_RS06295 (WP_241154581.1, 156 aa), CV096_RS09700 (WP_124786615.1, 290 aa), CV096_RS09805 (WP_089573507.1, 173 aa)
  3-hydroxypropanoate + NADP(+) = 3-oxopropanoate + NADPH + H(+)
- RutF, NADH-flavin reductase (COG1853; EC 1.5.1.42): CV096_RS03115 (WP_124786020.1, 167 aa)
  FMNH2 + NAD(+) = FMN + NADH + 2 H(+)
- UraA, Xanthine/uracil permease (COG2233): CV096_RS02740 (WP_055285183.1, 464 aa), CV096_RS02830 (WP_164473281.1, 437 aa), CV096_RS07640 (WP_118376769.1, 444 aa)
Not found in this genome: SsuD (COG2141), PncA (COG1335), YdfG (COG4221)

Pathway or system: Pyrimidine degradation.
